RNA processing > mRNA silencing > transacting siRNA pathway > regulatory protein (CLSY3/4)
Carpinus fangiana, MapMan bin assignment (PLAZA 5.0)

Identifier: 16.9.1.2
Parent bin: RNA processing > mRNA silencing > transacting siRNA pathway

Genes assigned to this bin (1):
- Cfa012353
